Pseudomonas sp. B14-6

Carbohydrate-active enzymes of this genome, by CAZy family (locus or protein name [GenBank protein]).
Taxonomy ID: 2738843
Lineage: cellular organisms; Bacteria; Pseudomonadati; Pseudomonadota; Gammaproteobacteria; Pseudomonadales; Pseudomonadaceae; Pseudomonas; unclassified Pseudomonas
Glycoside Hydrolases (GH) in 36 proteins; GlycosylTransferases (GT) in 51 proteins; Polysaccharide Lyases (PL) in 3 proteins; Carbohydrate Esterases (CE) in 4 proteins; Auxiliary Activitys (AA) in 1 proteins; Carbohydrate-Binding Modules (CBM) in 9 proteins

GH3 (2): HP062_10420 (NagZ) [QKG69730.1]; HP062_27875 (BglX) [QKG69119.1]
GH13 (5): HP062_03740 (TreS) [QKG64770.1]; HP062_03805 [QKG64783.1]; HP062_03735 [QKG64769.1]; HP062_08105 (TreS) [QKG65544.1]; HP062_14385 (TreC) [QKG66671.1]
GH13+CBM20 (1): HP062_30665 (fragment) [QKG69624.1]
GH15 (1): HP062_30445 [QKG69582.1]
GH16 (1): HP062_08095 [QKG65542.1]
GH17 (1): HP062_11700 [QKG66187.1]
GH17+GT2 (1): HP062_26945 [QKG68949.1]
GH18 (1): HP062_00965 [QKG64264.1]
GH19 (1): HP062_27270 [QKG69004.1]
GH23 (4): HP062_26520 (MltF) [QKG68872.1]; HP062_09170 [QKG65735.1]; HP062_10485 [QKG65965.1]; HP062_29720 [QKG69458.1]
GH23+CBM50+CBM50 (1): HP062_03345 [QKG64694.1]
GH32 (1): HP062_09535 [QKG65804.1]
GH33 (1): HP062_08175 [QKG65557.1]
GH50 (1): HP062_27555 [QKG69058.1]
GH73 (1): HP062_12165 (FlgJ) [QKG66276.1]
GH77 (1): HP062_03810 (MalQ) [QKG64784.1]
GH102 (1): HP062_18735 [QKG67454.1]
GH103 (2): HP062_17070 (MltB) [QKG67152.1]; HP062_17035 [QKG67146.1]
GH166+CE21 (1): HP062_24985 [QKG68594.1]
GH186 (2): HP062_22710 [QKG68186.1]; HP062_26690 [QKG68901.1]
GHnc (3): HP062_10285 [QKG65927.1]; HP062_29160 (MltG) [QKG69355.1]; HP062_17065 [QKG67151.1]
GT2 (11): HP062_22995 [QKG69823.1]; HP062_28340 [QKG69203.1]; HP062_22140 [QKG68080.1]; HP062_16550 [QKG67058.1]; HP062_08965 [QKG65696.1]; HP062_26285 [QKG69851.1]; HP062_23240 [QKG68285.1]; HP062_03775 [QKG64777.1]; HP062_08080 [QKG69706.1]; HP062_04170 (ArnC) [QKG64852.1]; HP062_08960 [QKG65695.1]
GT2+GT2 (1): HP062_12150 [QKG66273.1]
GT4 (16): HP062_29585 [QKG69432.1]; HP062_10270 [QKG65924.1]; HP062_08065 [QKG65537.1]; HP062_29565 (fragment) [QKG69429.1]; HP062_25010 (PelF) [QKG68598.1]; HP062_20760 [QKG67826.1]; HP062_25925 [QKG68761.1]; HP062_23215 [QKG68280.1]; HP062_23180 [QKG68273.1]; HP062_08950 [QKG65693.1]; HP062_08070 [QKG65538.1]; HP062_23235 [QKG68284.1]; HP062_20790 [QKG67832.1]; HP062_20800 [QKG67833.1]; HP062_20755 [QKG67825.1]; HP062_13510 [QKG66514.1]
GT5 (1): HP062_03820 (GlgA) [QKG64786.1]
GT9 (2): HP062_23170 (WaaF) [QKG68271.1]; HP062_23175 (WaaC) [QKG68272.1]
GT19 (1): HP062_27065 (LpxB) [QKG68971.1]
GT26 (1): HP062_08060 [QKG65536.1]
GT28 (1): HP062_15030 (MurG) [QKG66788.1]
GT30 (1): HP062_23290 (WaaA) [QKG68295.1]
GT35 (2): HP062_06065 (GlgP) [QKG65186.1]; HP062_22590 [QKG68165.1]
GT44 (1): HP062_23885 [QKG68406.1]
GT51 (3): HP062_22855 [QKG68213.1]; HP062_19055 (MtgA) [QKG67514.1]; HP062_15685 (MrcB) [QKG66900.1]
GT83 (1): HP062_04155 (ArnT) [QKG64849.1]
GT104 (1): HP062_29820 (EarP) [QKG69871.1]
GT119 (2): HP062_15035 (FtsW) [QKG69772.1]; HP062_17075 (RodA) [QKG69794.1]
GT121 (2): HP062_23250 [QKG68287.1]; HP062_08955 [QKG65694.1]
GTnc (3): HP062_12095 (PseG) [QKG66263.1]; HP062_01715 [QKG64397.1]; HP062_05665 [QKG65119.1]
PL5 (1): HP062_26255 [QKG68822.1]
PL7 (2): HP062_04995 [QKG64997.1]; HP062_18655 [QKG67439.1]
CE4 (1): HP062_11175 (PuuE) [QKG66089.1]
CE9 (1): HP062_26550 (NagA) [QKG68878.1]
CE11 (1): HP062_15000 [QKG66782.1]
AA10 (1): HP062_00960 [QKG64263.1]
CBM48+GH13 (3): HP062_03815 (TreZ) [QKG64785.1]; HP062_03745 (GlgB) [QKG64771.1]; HP062_03795 (GlgX) [QKG64781.1]
CBM50 (4): HP062_22190 (LysM) [QKG68090.1]; HP062_23435 [QKG68323.1]; HP062_27150 [QKG68984.1]; HP062_21010 [QKG67874.1]